O-Antigen repeat unit biosynthesis - Xylanimonas protaetiae
KEGG pathway xya00542
Organism: Xylanimonas protaetiae (Prokaryotes > Bacteria > Actinomycetota > Xylanimonas)
The steps and any description are KEGG's general ones. This genome's genes are matched to them by orthology.
Class: Metabolism > Glycan biosynthesis and metabolism

Genes:
* ET471_01115: undecaprenyl/decaprenyl-phosphate alpha-N-acetylglucosaminyl 1-phosphate transferase [K02851; EC 2.7.8.33, 2.7.8.35]
